Organism: Eucalyptus grandis
Source: MapMan bin assignment (PLAZA 5.0)

Genes assigned to this bin (2):
- Eucgr.L01079
- LOC104432575 (50S ribosomal protein L18, chloroplastic)

MapMan bin: Protein biosynthesis > organelle machinery > plastidial ribosome > large ribosomal subunit proteome > component psRPL18
Identifier: 17.7.2.1.16
Parent bin: Protein biosynthesis > organelle machinery > plastidial ribosome > large ribosomal subunit proteome
